Organism: Mus musculus
EC: 2.5.1.-

## Function
Converts protoheme IX and farnesyl diphosphate to heme O.

## Reactions catalysed
Heme + Farnesyl pyrophosphate => Heme O

Enzyme or complex: Protoheme IX farnesyltransferase, mitochondrial (Cox10, UniProt Q8CFY5)